2528037.3 (emmamglass/ProbioticsAndWomensHealth): Propanoate metabolism
Organism: Eikenella exigua
3 reactions and 5 genes.
The model file names no subsystems; reactions are grouped by the subsystem or pathway that their identifiers have in BiGG, VMH, KEGG or MetaCyc, so a group may be only a fragment of its pathway.
Identifiers like eex:EZJ17_03470 are KEGG genes, often of other species, which seem to stand in for this genome's matching genes.

- 2-Oxobutyrate + CoA <-> Propionyl-CoA + Formate in the cytosol. 2-Oxobutanoate formate lyase (EC 2.3.1.-, 2.3.1.54), encoded by eex:EZJ17_03470 or dzc:W909_08590.
- Phosphate + Propionyl-CoA <-> CoA + Propionyl phosphate in the cytosol. PTAALT-RXN (EC 2.3.1.-, 2.3.1.222, 2.3.1.8), encoded by eex:EZJ17_07775.
- Propionate + ATP <-> Propionyl phosphate + ADP in the cytosol. ATP:propanoate phosphotransferase (EC 2.7.2.1, 2.7.2.15), encoded by achr:C2U31_11105 or eex:EZJ17_09085.